Vesicle trafficking > post-Golgi trafficking > vesicle tethering > RAB-GTPase membrane association > RAB-GDI displacement factor (GDF) activities
Setaria italica, MapMan bin assignment (PLAZA 5.0)

Identifier: 22.3.4.4.3
Parent bin: Vesicle trafficking > post-Golgi trafficking > vesicle tethering > RAB-GTPase membrane association
Child terms with annotated genes: Vesicle trafficking > post-Golgi trafficking > vesicle tethering > RAB-GTPase membrane association > RAB-GDI displacement factor (GDF) activities > A-class Rab-GDF protein (2); Vesicle trafficking > post-Golgi trafficking > vesicle tethering > RAB-GTPase membrane association > RAB-GDI displacement factor (GDF) activities > B-G-class Rab-GDF protein (8); Vesicle trafficking > post-Golgi trafficking > vesicle tethering > RAB-GTPase membrane association > RAB-GDI displacement factor (GDF) activities > H-class Rab-GDF protein (1)

Vesicle trafficking > post-Golgi trafficking > vesicle tethering > RAB-GTPase membrane association > RAB-GDI displacement factor (GDF) activities > A-class Rab-GDF protein (2):
Seita.3G220300, Seita.5G380900

Vesicle trafficking > post-Golgi trafficking > vesicle tethering > RAB-GTPase membrane association > RAB-GDI displacement factor (GDF) activities > B-G-class Rab-GDF protein (8):
- Seita.9G097800
- Seita.9G053900
- Seita.3G207300
- Seita.8G018300
- Seita.5G139000
- Seita.3G113800
- Seita.5G366000
- Seita.7G330500

Vesicle trafficking > post-Golgi trafficking > vesicle tethering > RAB-GTPase membrane association > RAB-GDI displacement factor (GDF) activities > H-class Rab-GDF protein (1):
- Seita.4G250200
